Folate biosynthesis - Streptococcus ferus
KEGG pathway sfer00790
Organism: Streptococcus ferus (Prokaryotes > Bacteria > Bacilli > Streptococcus)
Derived from the reference map by orthology, which does not show that the pathway is active here.
Class: Metabolism > Metabolism of cofactors and vitamins

Tetrahydrofolate biosynthesis, GTP => THF (module M00126, partly present):
1. GTP => Formamidopyrimidine nucleoside triphosphate. GTP + H2O <=> Formamidopyrimidine nucleoside triphosphate (R00428, EC 3.5.4.16). Catalysed by GTP cyclohydrolase IA: folE (NCTC12278_01003).
2. Formamidopyrimidine nucleoside triphosphate => 2,5-Diaminopyrimidine nucleoside triphosphate. Formamidopyrimidine nucleoside triphosphate + H2O <=> 2,5-Diaminopyrimidine nucleoside triphosphate + Formate (R05046, EC 3.5.4.16). Catalysed by GTP cyclohydrolase IA: folE.
3. 2,5-Diaminopyrimidine nucleoside triphosphate <=> 2,5-Diamino-6-(5'-triphosphoryl-3',4'-trihydroxy-2'-oxopentyl)-amino-4-oxopyrimidine (R05048, EC 3.5.4.16). Catalysed by GTP cyclohydrolase IA: folE.
4. 2,5-Diamino-6-(5'-triphosphoryl-3',4'-trihydroxy-2'-oxopentyl)-amino-4-oxopyrimidine => 7,8-Dihydroneopterin 3'-triphosphate. 7,8-Dihydroneopterin 3'-triphosphate + H2O <=> 2,5-Diamino-6-(5'-triphosphoryl-3',4'-trihydroxy-2'-oxopentyl)-amino-4-oxopyrimidine (R04639, EC 3.5.4.16). Catalysed by GTP cyclohydrolase IA: folE.
5. 7,8-Dihydroneopterin 3'-triphosphate => Dihydroneopterin phosphate. Reaction R04638. No gene is listed for this step.
6. Dihydroneopterin phosphate => 7,8-Dihydroneopterin. Reaction R04621. No gene is listed for this step.
7. 7,8-Dihydroneopterin => 6-(Hydroxymethyl)-7,8-dihydropterin. 7,8-Dihydroneopterin <=> Glycolaldehyde + 6-(Hydroxymethyl)-7,8-dihydropterin (R03504, EC 4.1.2.25). Catalysed by 7,8-dihydroneopterin aldolase/epimerase/oxygenase: folB (NCTC12278_01001).
8. 6-(Hydroxymethyl)-7,8-dihydropterin => 6-Hydroxymethyl-7,8-dihydropterin diphosphate. ATP + 6-(Hydroxymethyl)-7,8-dihydropterin <=> AMP + 6-Hydroxymethyl-7,8-dihydropterin diphosphate (R03503, EC 2.7.6.3). Catalysed by 2-amino-4-hydroxy-6-hydroxymethyldihydropteridine diphosphokinase: folK (NCTC12278_01000).
9. From the product of step 7: 6-(Hydroxymethyl)-7,8-dihydropterin => Dihydropteroate. 6-(Hydroxymethyl)-7,8-dihydropterin + 4-Aminobenzoate <=> Dihydropteroate + H2O (R03066, EC 2.5.1.15). Catalysed by dihydropteroate synthase: folP (NCTC12278_01002).
10. From the product of step 8: 6-Hydroxymethyl-7,8-dihydropterin diphosphate => Dihydropteroate. 6-Hydroxymethyl-7,8-dihydropterin diphosphate + 4-Aminobenzoate <=> Diphosphate + Dihydropteroate (R03067, EC 2.5.1.15). Catalysed by dihydropteroate synthase: folP.
11. Dihydropteroate => Dihydrofolate. ATP + Dihydropteroate + L-Glutamate <=> ADP + Orthophosphate + Dihydrofolate (R02237, EC 6.3.2.12, 6.3.2.17). Catalysed by dihydrofolate synthase / folylpolyglutamate synthase: fgs (NCTC12278_01004).
12. Dihydrofolate <=> Tetrahydrofolate. Tetrahydrofolate + NAD+ <=> Dihydrofolate + NADH + H+ (R00936, EC 1.5.1.3). Catalysed by dihydrofolate reductase: folA (NCTC12278_01034). Alternatively: Tetrahydrofolate + NADP+ <=> Dihydrofolate + NADPH + H+ (R00939, EC 1.5.1.3). Catalysed by dihydrofolate reductase: folA.

Further reactions:
  7,8-Dihydroneopterin => 7,8-Dihydroxanthopterin. 7,8-Dihydroneopterin + Oxygen <=> 7,8-Dihydroxanthopterin + Formate + Glycolaldehyde (R11037, EC 1.13.11.81). Catalysed by 7,8-dihydroneopterin aldolase/epimerase/oxygenase: folB.
  7,8-Dihydroneopterin <=> 7,8-Dihydromonapterin (R11073, EC 5.1.99.8). Catalysed by 7,8-dihydroneopterin aldolase/epimerase/oxygenase: folB.
  Dihydrofolate <=> Folate. Dihydrofolate + NAD+ <=> Folate + NADH + H+ (R02235, EC 1.5.1.3). Catalysed by dihydrofolate reductase: folA.
  Folate => Tetrahydrofolate. Tetrahydrofolate + 2 NAD+ <=> Folate + 2 NADH + 2 H+ (R00937, EC 1.5.1.3). Catalysed by dihydrofolate reductase: folA.
  Tetrahydrofolate <=> THF-L-glutamate. ATP + Tetrahydrofolate + L-Glutamate <=> ADP + Orthophosphate + THF-L-glutamate (R00942, EC 6.3.2.17). Catalysed by dihydrofolate synthase / folylpolyglutamate synthase: fgs.
  Folate => Tetrahydrofolate. Tetrahydrofolate + 2 NADP+ <=> Folate + 2 NADPH + 2 H+ (R00940, EC 1.5.1.3). Catalysed by dihydrofolate reductase: folA.
  Dihydrofolate <=> Folate. Dihydrofolate + NADP+ <=> Folate + NADPH + H+ (R02236, EC 1.5.1.3). Catalysed by dihydrofolate reductase: folA.
  7,8-Dihydrobiopterin => Tetrahydrobiopterin. Tetrahydrobiopterin + NADP+ <=> 7,8-Dihydrobiopterin + NADPH + H+ (R11765, EC 1.5.1.3). Catalysed by dihydrofolate reductase: folA.
  THF-polyglutamate <=> THF-polyglutamate. ATP + THF-polyglutamate(n) + L-Glutamate <=> ADP + Orthophosphate + THF-polyglutamate(n+1) (R04241, EC 6.3.2.17). Catalysed by dihydrofolate synthase / folylpolyglutamate synthase: fgs.
